Organism: Trueperella bernardiae. Proteins placed by automatic annotation (unreviewed entries).

Other members. Genes: mtnN (AQZ59_00484, A0A0W1KLK1)

Pathway: L-methionine biosynthesis via salvage pathway (amino-acid biosynthesis) in Trueperella bernardiae.
